Clusters of the STRING functional association network
Organism: Rosa chinensis

Mixed, incl. Chloroplast enhancing stress tolerance protein, and Response to herbivore: A0A2P6PUL4, A0A2P6PZ42, A0A2P6Q7P6, A0A2P6RZD2, A0A2P6S2C4, A0A2P6S2Z2
Mostly uncharacterized, incl. Non-specific lipid-transfer protein-like, and Late embryogenesis abundant protein: A0A2P6P6E1, A0A2P6P7I2, A0A2P6PF27, A0A2P6PJ28, A0A2P6PLD0, A0A2P6PLG9, A0A2P6PRP8, A0A2P6PTV7, A0A2P6PTV8, A0A2P6Q202, A0A2P6Q5J3, A0A2P6QEM5, A0A2P6QIJ8, A0A2P6QNC8, A0A2P6QV43, A0A2P6R5T5, A0A2P6RE56, A0A2P6RE64, A0A2P6RMZ5, A0A2P6RPB4, A0A2P6RQE0, A0A2P6RYZ7, A0A2P6S7T8, A0A2P6SAG9, A0A2P6SI82, A0A2P6SI87, A0A2P6SI94, A0A2P6SII3, A0A2P6SKJ1, A0A2P6SKS4, A0A2P6SKS8, A0A2P6SLE8
Mostly uncharacterized, incl. Non-specific lipid-transfer protein-like, and Late embryogenesis abundant protein: A0A2P6P6E1, A0A2P6P7I2, A0A2P6PJ28, A0A2P6PLD0, A0A2P6PLG9, A0A2P6PTV7, A0A2P6PTV8, A0A2P6Q202, A0A2P6Q5J3, A0A2P6QEM5, A0A2P6QNC8, A0A2P6R5T5, A0A2P6RE56, A0A2P6RE64, A0A2P6RMZ5, A0A2P6RQE0, A0A2P6RYZ7, A0A2P6S7T8, A0A2P6SAG9, A0A2P6SI82, A0A2P6SI87, A0A2P6SI94, A0A2P6SII3, A0A2P6SKJ1, A0A2P6SKS4, A0A2P6SLE8
Mostly uncharacterized, incl. Non-specific lipid-transfer protein-like, and Late embryogenesis abundant protein: A0A2P6P6E1, A0A2P6P7I2, A0A2P6PLG9, A0A2P6PTV7, A0A2P6PTV8, A0A2P6Q5J3, A0A2P6QEM5, A0A2P6RE56, A0A2P6RE64, A0A2P6RMZ5, A0A2P6RQE0, A0A2P6S7T8, A0A2P6SI82, A0A2P6SI87, A0A2P6SI94, A0A2P6SII3, A0A2P6SKJ1, A0A2P6SKS4
Mostly uncharacterized, incl. Late embryogenesis abundant protein, and Non-specific lipid-transfer protein-like: A0A2P6P6E1, A0A2P6P7I2, A0A2P6PLG9, A0A2P6PTV8, A0A2P6RE56, A0A2P6RE64, A0A2P6RMZ5, A0A2P6RQE0, A0A2P6S7T8, A0A2P6SI94, A0A2P6SII3, A0A2P6SKS4
Mixed, incl. Late embryogenesis abundant protein, and Plastid thylakoid lumen: A0A2P6P7I2, A0A2P6PLG9, A0A2P6RE64, A0A2P6RMZ5, A0A2P6SII3
Mixed, incl. Non-specific lipid-transfer protein-like, and Epidermal patterning factor proteins: A0A2P6PTV8, A0A2P6RQE0, A0A2P6S7T8, A0A2P6SI94, A0A2P6SKS4
Mixed, incl. Protein of unknown function DUF1685, and Myb/SANT-like DNA-binding domain: A0A2P6PLD0, A0A2P6R5T5, A0A2P6RYZ7, A0A2P6SAG9, A0A2P6SLE8
U5 snRNA binding, and Dim1 family: A0A2P6P4K3, A0A2P6QE72, A0A2P6RH13, A0A2P6S2K6, A0A2P6SAE4
Mixed, incl. Non-specific lipid-transfer protein-like, and Protein of unknown function DUF3511: A0A2P6PF27, A0A2P6PRP8, A0A2P6QIJ8, A0A2P6QV43, A0A2P6RPB4
Mixed, incl. Protein PHYTOCHROME KINASE SUBSTRATE, and Jacalin-like lectin domain, plant: A0A2P6P3B1, A0A2P6PYW9, A0A2P6RH44, A0A2P6RKM3, A0A2P6RZ42
EG45-like domain containing protein, plant, and Gibberellin catabolic process: A0A2P6PDD7, A0A2P6Q8X1, A0A2P6Q8Z7, A0A2P6QTX8, A0A2P6SA41
Mixed, incl. CAAX-protein geranylgeranyltransferase complex, and RING-H2 finger protein ATL1/ATL16-like: A0A2P6PSR3, A0A2P6QI90, A0A2P6QT57, A0A2P6RDL2, A0A2P6RES5, A0A2P6RFP5, A0A2P6SKA8
Mixed, incl. Gibberellin catabolic process, and Protein JINGUBANG-like: A0A2P6P5M9, A0A2P6PLP2, A0A2P6PRF2, A0A2P6PSL9, A0A2P6PZG5, A0A2P6PZH6, A0A2P6QE58, A0A2P6QE91, A0A2P6QX43, A0A2P6RJE2, A0A2P6RP91, A0A2P6S625
Mixed, incl. Protein JINGUBANG-like, and Germin: A0A2P6P5M9, A0A2P6PLP2, A0A2P6QE58, A0A2P6RJE2, A0A2P6S625
Gibberellin catabolic process, and G-box binding factor 1-like, bZIP domain, plant: A0A2P6PRF2, A0A2P6PSL9, A0A2P6PZG5, A0A2P6PZH6, A0A2P6QX43, A0A2P6RP91
Glycosyl hydrolases family 28, and Gibberellin catabolic process: A0A2P6PWY0, A0A2P6Q8W1, A0A2P6QSK1, A0A2P6RK72, A0A2P6SC52
Mixed, incl. Cold-regulated protein 27/28, and Cellular response to freezing: A0A2P6P2L8, A0A2P6PC63, A0A2P6PMF3, A0A2P6PXA0, A0A2P6R1M5, A0A2P6R2H2
Mixed, incl. Protein of unknown function DUF726, and Mitochondrial carrier protein Mtm1-like: A0A2P6P614, A0A2P6P8Q1, A0A2P6PCZ3, A0A2P6PEB1, A0A2P6PYZ7, A0A2P6Q078, A0A2P6Q0Y4, A0A2P6Q124, A0A2P6Q308, A0A2P6Q9Z6, A0A2P6QEZ8, A0A2P6QLG3, A0A2P6QYT3, A0A2P6R608, A0A2P6REZ5, A0A2P6RF01, A0A2P6RM23, A0A2P6SI79, A0A2P6SLL7, A0A2P6SNS0
Mixed, incl. Mitochondrial carrier protein Mtm1-like, and Protein tyrosine phosphatase activity: A0A2P6P614, A0A2P6P8Q1, A0A2P6PCZ3, A0A2P6PYZ7, A0A2P6Q0Y4, A0A2P6QYT3, A0A2P6R608, A0A2P6REZ5, A0A2P6RF01, A0A2P6SI79, A0A2P6SNS0
Mitochondrial carrier protein Mtm1-like, and PITH domain: A0A2P6Q0Y4, A0A2P6QYT3, A0A2P6R608, A0A2P6SI79, A0A2P6SNS0
Mixed, incl. Synthesis of PG, and Dual specificity protein phosphatase PHS1: A0A2P6P614, A0A2P6P8Q1, A0A2P6PCZ3, A0A2P6REZ5, A0A2P6RF01
Mixed, incl. Laforin-like, dual specificity phosphatase domain, and Protein phosphatase PTC7 homolog: A0A2P6PEB1, A0A2P6Q078, A0A2P6Q308, A0A2P6QEZ8, A0A2P6SLL7
Mixed, incl. Pyridoxamine 5-phosphate oxidase, and Modulation by host of viral process: A0A2P6QIN9, A0A2P6QIR4, A0A2P6QIT2, A0A2P6RMA0, A0A2P6S541
PRP1 splicing factor, N-terminal, and U5 snRNA binding: A0A2P6PEH1, A0A2P6QF88, A0A2P6QU50, A0A2P6R1T6, A0A2P6RSU2, A0A2P6SAG6
Mixed, incl. Pat1-like, and ENT domain: A0A2P6P1H9, A0A2P6PVN4, A0A2P6Q258, A0A2P6Q306, A0A2P6Q5A0, A0A2P6Q8W0, A0A2P6QYD6, A0A2P6R0A9, A0A2P6R332, A0A2P6R382, A0A2P6R4L4, A0A2P6RDL1, A0A2P6S0C6, A0A2P6S0V0
Mixed, incl. Protein kinase, and ENT domain: A0A2P6PVN4, A0A2P6Q258, A0A2P6Q306, A0A2P6Q5A0, A0A2P6R4L4, A0A2P6S0C6
Pat1-like, and LysM and putative peptidoglycan-binding domain-containing protein 1-4: A0A2P6P1H9, A0A2P6Q8W0, A0A2P6R332, A0A2P6RDL1, A0A2P6S0V0
Mostly uncharacterized, incl. Collagen formation, and Tetratricopeptide repeat protein TTC27/Emw1: A0A2P6P299, A0A2P6P489, A0A2P6P4M7, A0A2P6P4Q4, A0A2P6P5V1, A0A2P6PD54, A0A2P6PE19, A0A2P6PGW8, A0A2P6PK97, A0A2P6PRW5, A0A2P6PRZ4, A0A2P6PS16, A0A2P6PV76, A0A2P6PWW6, A0A2P6PYQ5, A0A2P6PYS3, A0A2P6PYT8, A0A2P6Q3H2, A0A2P6Q8V0, A0A2P6Q8V4, A0A2P6Q8Z9, A0A2P6QI92, A0A2P6QSQ5, A0A2P6QST4, A0A2P6QUM0, A0A2P6QUZ0, A0A2P6QZP9, A0A2P6R056, A0A2P6R3D0, A0A2P6R4A5, A0A2P6R7B4, A0A2P6R8N7, A0A2P6RBR1, A0A2P6RIA3, A0A2P6RJ43, A0A2P6RJL8, A0A2P6RK45, A0A2P6RK91, A0A2P6RQX5, A0A2P6RT00, A0A2P6RVE4, A0A2P6RVW9, A0A2P6RW39, A0A2P6RXK0, A0A2P6S1D8, A0A2P6S494, A0A2P6S4Y6, A0A2P6S8J0, A0A2P6S8M7, A0A2P6S8T9, A0A2P6SFY9, A0A2P6SH47, A0A2P6SJD1
Mixed, incl. Collagen formation, and Tetratricopeptide repeat protein TTC27/Emw1: A0A2P6P299, A0A2P6P489, A0A2P6P4M7, A0A2P6P4Q4, A0A2P6P5V1, A0A2P6PD54, A0A2P6PE19, A0A2P6PK97, A0A2P6PRW5, A0A2P6PRZ4, A0A2P6PS16, A0A2P6PV76, A0A2P6PWW6, A0A2P6PYQ5, A0A2P6Q3H2, A0A2P6Q8V0, A0A2P6Q8V4, A0A2P6Q8Z9, A0A2P6QI92, A0A2P6QSQ5, A0A2P6QST4, A0A2P6QUZ0, A0A2P6QZP9, A0A2P6R056, A0A2P6R8N7, A0A2P6RBR1, A0A2P6RIA3, A0A2P6RJ43, A0A2P6RJL8, A0A2P6RK45, A0A2P6RK91, A0A2P6RQX5, A0A2P6RT00, A0A2P6RVE4, A0A2P6RVW9, A0A2P6RW39, A0A2P6RXK0, A0A2P6S1D8, A0A2P6S494, A0A2P6S4Y6, A0A2P6S8J0, A0A2P6S8M7, A0A2P6S8T9, A0A2P6SFY9, A0A2P6SJD1
Mostly uncharacterized, incl. Tetratricopeptide repeat protein TTC27/Emw1, and Protein effector of transcription: A0A2P6P299, A0A2P6P5V1, A0A2P6PD54, A0A2P6PE19, A0A2P6PV76, A0A2P6PWW6, A0A2P6PYQ5, A0A2P6Q8V0, A0A2P6Q8V4, A0A2P6Q8Z9, A0A2P6QI92, A0A2P6QSQ5, A0A2P6QST4, A0A2P6R056, A0A2P6R8N7, A0A2P6RJ43, A0A2P6RJL8, A0A2P6RK45, A0A2P6RK91, A0A2P6RVE4, A0A2P6RW39, A0A2P6RXK0, A0A2P6S1D8, A0A2P6S4Y6, A0A2P6S8J0, A0A2P6S8M7, A0A2P6S8T9, A0A2P6SFY9, A0A2P6SJD1
Mixed, incl. Tetratricopeptide repeat protein TTC27/Emw1, and Protein SOSEKI, magnoliopsida: A0A2P6P299, A0A2P6PE19, A0A2P6PWW6, A0A2P6Q8V0, A0A2P6Q8V4, A0A2P6Q8Z9, A0A2P6QI92, A0A2P6R056, A0A2P6R8N7, A0A2P6RVE4, A0A2P6S8J0, A0A2P6S8M7, A0A2P6S8T9
Mixed, incl. Protein SOSEKI, magnoliopsida, and Methyltransferase domain: A0A2P6Q8V0, A0A2P6Q8V4, A0A2P6Q8Z9, A0A2P6QI92, A0A2P6R056, A0A2P6R8N7, A0A2P6RVE4
Tetratricopeptide repeat protein TTC27/Emw1, and Telomere maintenance in response to DNA damage: A0A2P6P299, A0A2P6PE19, A0A2P6PWW6, A0A2P6S8J0, A0A2P6S8M7, A0A2P6S8T9
Mixed, incl. Protein effector of transcription, and Protein of unknown function DUF936, plant: A0A2P6P5V1, A0A2P6PD54, A0A2P6PV76, A0A2P6RJ43, A0A2P6RJL8, A0A2P6RK45, A0A2P6RK91, A0A2P6RW39, A0A2P6RXK0, A0A2P6SFY9
Mixed, incl. Protein effector of transcription, and Protein of unknown function DUF936, plant: A0A2P6P5V1, A0A2P6RJL8, A0A2P6RK45, A0A2P6RW39, A0A2P6SFY9
Mixed, incl. Collagen formation, and Folate receptor-like: A0A2P6P489, A0A2P6P4M7, A0A2P6P4Q4, A0A2P6PK97, A0A2P6PRW5, A0A2P6PRZ4, A0A2P6PS16, A0A2P6Q3H2, A0A2P6QUZ0, A0A2P6QZP9, A0A2P6RBR1, A0A2P6RIA3, A0A2P6RQX5, A0A2P6RT00, A0A2P6RVW9, A0A2P6S494
Mixed, incl. Collagen formation, and Folate receptor-like: A0A2P6P489, A0A2P6P4M7, A0A2P6PK97, A0A2P6PRW5, A0A2P6PRZ4, A0A2P6PS16, A0A2P6QZP9, A0A2P6RBR1, A0A2P6RIA3, A0A2P6RQX5, A0A2P6RT00
Mixed, incl. Folate receptor-like, and Protein parting dancers: A0A2P6P489, A0A2P6PS16, A0A2P6QZP9, A0A2P6RBR1, A0A2P6RT00
Collagen formation: A0A2P6P4M7, A0A2P6PK97, A0A2P6PRW5, A0A2P6PRZ4, A0A2P6RIA3
